Taurine and hypotaurine metabolism - Phycodurus eques (leafy seadragon)
KEGG pathway pee00430
Organism: Phycodurus eques (leafy seadragon) (Eukaryotes > Animals > Fishes > other Teleostei)
Derived from the reference map by orthology, which does not show that the pathway is active here.
Class: Metabolism > Metabolism of other amino acids

Reactions
  L-Cysteine => 3-Sulfino-L-alanine. L-Cysteine + Oxygen <=> 3-Sulfino-L-alanine (R00893, EC 1.13.11.20). Catalysed by cysteine dioxygenase: cdo1 (133400586).
  L-Cysteate => Taurine. L-Cysteate <=> Taurine + CO2 (R01682, EC 4.1.1.15). Catalysed by glutamate decarboxylase: 133396447, 133410633, 133411295, gad3 (133411406).
  Taurine => 5-L-Glutamyl-taurine. (5-L-Glutamyl)-peptide + Taurine <=> Peptide + 5-L-Glutamyl-taurine (R01687, EC 2.3.2.2). Catalysed by gamma-glutamyltranspeptidase / glutathione hydrolase: tm4sf1 (133406459), 133413438; gamma-glutamyltranspeptidase / glutathione hydrolase / leukotriene-C4 hydrolase: ggt1a (133399504), ggt5a (133400410), 133413811, 133414087.
  Taurine => Taurocholate. Choloyl-CoA + Taurine <=> CoA + Taurocholate (R03720, EC 2.3.1.65). Catalysed by bile acid-CoA:amino acid N-acyltransferase: 133409198.
  3-Sulfino-L-alanine => Hypotaurine. 3-Sulfino-L-alanine <=> Hypotaurine + CO2 (R02466, EC 4.1.1.15). Catalysed by glutamate decarboxylase: 133396447, 133410633, 133411295, gad3.
  Hypotaurine => Taurine. Hypotaurine + NADPH + H+ + Oxygen <=> Taurine + NADP+ + H2O (R12959, EC 1.8.1.-). Catalysed by dimethylaniline monooxygenase (N-oxide forming) / hypotaurine monooxygenase: 133406136, 133406680.
  Cysteamine => Hypotaurine. Cysteamine + Oxygen <=> Hypotaurine (R02467, EC 1.13.11.19). Catalysed by cysteamine dioxygenase: adob (133409572), adoa (133417887).
